Organism: Nitrosomonas oligotropha. Proteins placed by automatic annotation (unreviewed entries).

Sub-pathway: 7,8-diaminononanoate from 8-amino-7-oxononanoate (SAM route)
Step 1 of 1: adenosylmethionine--8-amino-7-oxononanoate transaminase (EC 2.6.1.62). Genes: bioA (SAMN05216333_11445, A0A1H8RHF2)
  (8S)-8-amino-7-oxononanoate + S-adenosyl-L-methionine = S-adenosyl-4-methylsulfanyl-2-oxobutanoate + (7R,8S)-7,8-diammoniononanoate [RHEA:16861]

Sub-pathway: biotin from 7,8-diaminononanoate
Step 1 of 2: dethiobiotin synthase (EC 6.3.3.3). Genes: bioD (SAMN05216333_10797, A0A1H8NFV7)
  (7R,8S)-7,8-diammoniononanoate + CO2 + ATP = (4R,5S)-dethiobiotin + ADP + phosphate + 3 H(+) [RHEA:15805]
Step 2 of 2: biotin synthase (EC 2.8.1.6). Genes: bioB (SAMN05216333_10793, A0A1H8NFB9)
  (4R,5S)-dethiobiotin + (sulfur carrier)-SH + 2 reduced [2Fe-2S]-[ferredoxin] + 2 S-adenosyl-L-methionine = (sulfur carrier)-H + biotin + 2 5'-deoxyadenosine + 2 L-methionine + 2 oxidized [2Fe-2S]-[ferredoxin] [RHEA:22060]

Not placed at a step:
Member: malonyl-[acyl-carrier protein] O-methyltransferase (EC 2.1.1.197). Genes: bioC (SAMN05216333_10796, A0A1H8NFP4)
  malonyl-[ACP] + S-adenosyl-L-methionine = malonyl-[ACP] methyl ester + S-adenosyl-L-homocysteine [RHEA:17105]
Member: 8-amino-7-oxononanoate synthase (EC 2.3.1.47). Genes: bioF (SAMN05216333_10794, A0A1H8NFL3)
  6-carboxyhexanoyl-[ACP] + L-alanine + H(+) = (8S)-8-amino-7-oxononanoate + holo-[ACP] + CO2 [RHEA:42288]
Member: pimeloyl-[acyl-carrier protein] methyl ester esterase (EC 3.1.1.85). Genes: bioH (SAMN05216333_10795, A0A1H8NFU6)
  6-carboxyhexanoyl-[ACP] methyl ester + H2O = 6-carboxyhexanoyl-[ACP] + methanol + H(+) [RHEA:42700]

Pathway: biotin biosynthesis (cofactor biosynthesis) in Nitrosomonas oligotropha.
